Fatty Acids bound to GPR40 (FFAR1) regulate insulin secretion

Organism: Canis familiaris
Source: Reactome R-CFA-434316; GO: positive regulation of insulin secretion (GO:0032024)

Inferred computationally, by protein orthology, from the curated human pathway; names of forms and residue numbers follow that pathway's proteins.

Part of: Free fatty acids regulate insulin secretion

Evidence (PubMed): 17101212, 12565875, 16289108, 19401434, 19758793, 12629551, 12496284, 18606873

Steps, following the curated links (steps without a link are placed after those that make their inputs):

Step 1: FFAR1 binds fatty acids
Equation: FFAR1 ligands [extracellular region] + FFAR1 [plasma membrane] -> FFAR1:FFAR1 ligands [plasma membrane]
Enzyme or catalyst: FFAR1 [plasma membrane], bioactive lipid receptor activity
Where:
  FFAR1 ligands = any of PALM, pentadecanoate, OLEA, DDCX
  PALM = hexadecanoate
  OLEA = oleate
  DDCX = dodecanoate
  FFAR1:FFAR1 ligands = complex of FFAR1 ligands, FFAR1
Evidence (PubMed): 17101212, 12565875, 16289108, 19401434, 19758793, 12629551, 12496284, 18606873
Leads to: step 2

Step 2: FFAR1:FFAR1 ligands activate Gq
Equation: G-alpha(q)11,14,15,Q:GDP:G-beta:G-gamma [plasma membrane] + GTP [cytosol] -> G-alpha(q)11,14,15,Q:G-beta:G-gamma [plasma membrane] + GDP [cytosol]
Enzyme or catalyst: FFAR1:FFAR1 ligands [plasma membrane], guanyl-nucleotide exchange factor activity
Where:
  G-alpha(q)11,14,15,Q:GDP:G-beta:G-gamma = complex of G-alpha(q)11,14,15,Q:GDP, G-beta:G-gamma
  G-alpha(q)11,14,15,Q:GDP = complex of G(q) alpha 11,14,15,Q, GDP
  G(q) alpha 11,14,15,Q = any of GNA11, GNA14, GNAQ
  G-beta:G-gamma = complex of Ghost homologue of Guanine nucleotide-binding protein gamma subunit, Ghost homologue of Guanine nucleotide-binding protein beta subunit
  G-alpha(q)11,14,15,Q:G-beta:G-gamma = complex of G-alpha(q) 11,14,15,Q:GTP, G-beta:G-gamma
  G-alpha(q) 11,14,15,Q:GTP = complex of G(q) alpha 11,14,15,Q, GTP
Evidence (PubMed): 17101212, 17130640, 12496284, 19398560, 16081037, 18606873, 15914509, 17395749, 18827341

Step 3: FFAR1 binds rosiglitazone
Equation: rosiglizole [extracellular region] + FFAR1 [plasma membrane] -> FFAR1:rosiglitazone [plasma membrane]
Where:
  rosiglizole = rosiglitazone [Guide to Pharmacology:1056]
  FFAR1:rosiglitazone = complex of rosiglizole, FFAR1
Evidence (PubMed): 12565875, 24130766, 33771587, 28206647

Step 4: Activated Phospholipase C beta-1 hydrolyzes 1-Phosphatidyl-D-myo-inositol 4,5-bisphosphate
Equation: H2O [cytosol] + PIP2 [plasma membrane] -> IP3 [cytosol] + DAG [plasma membrane] + H+ [cytosol]
Enzyme or catalyst: PLC beta1,2,3:G-alpha(q):GTP [plasma membrane], C-type glycerophospholipase activity (active unit: PLC beta1,2,3) (EC 3.1.4.3)
Where:
  PIP2 = 1-phosphatidyl-1D-myo-inositol 4,5-bisphosphate(5-)
  IP3 = 1D-myo-inositol 1,4,5-trisphosphate(6-)
  DAG = 1,2-diacyl-sn-glycerol
  PLC beta1,2,3:G-alpha(q):GTP = complex of G-alpha(q) 11,14,15,Q:GTP, PLC beta1,2,3
  PLC beta1,2,3 = any of PLCB1, PLCB2, PLCB3
Evidence (PubMed): 2841328, 11588141
Leads on, in another pathway, to: Diacylgycerol activates Protein kinase C, alpha type (in EGFR Transactivation by Gastrin)

Participating genes (7): FFAR1, GNA11, GNA14, GNAQ, PLCB1, PLCB2, PLCB3